# Protein modification > phosphorylation > TKL protein kinase superfamily > protein kinase (LysM)

Organism: Solanum tuberosum
Source: MapMan bin assignment (PLAZA 5.0)

Genes assigned to this bin (15):
LOC102600521, LOC102604482, LOC102580890, PGSC0003DMG400028561, LOC102584774, LOC102580181, LOC102589838, LOC102589174, LOC102600119, PGSC0003DMG400038314, LOC102596810, PGSC0003DMG400008093, LOC102589502, LOC102582283, LOC102580283

Identifier: 18.4.1.21
Parent bin: Protein modification > phosphorylation > TKL protein kinase superfamily
